Organism: Geomesophilobacter sediminis. Proteins placed by automatic annotation (unreviewed entries).

Sub-pathway: IMP from 5-formamido-1-(5-phospho-D-ribosyl)imidazole-4-carboxamide
Step 1 of 1: IMP cyclohydrolase (EC 3.5.4.10); phosphoribosylaminoimidazolecarboxamide formyltransferase (EC 2.1.2.3). Genes: purH (JFN93_20060, A0A8J7S7M0)
  IMP + H2O = 5-formamido-1-(5-phospho-D-ribosyl)imidazole-4-carboxamide [RHEA:18445]
  (6R)-10-formyltetrahydrofolate + 5-amino-1-(5-phospho-beta-D-ribosyl)imidazole-4-carboxamide = 5-formamido-1-(5-phospho-D-ribosyl)imidazole-4-carboxamide + (6S)-5,6,7,8-tetrahydrofolate [RHEA:22192]

Sub-pathway: N(1)-(5-phospho-D-ribosyl)glycinamide from 5-phospho-alpha-D-ribose 1-diphosphate
Step 1 of 2: amidophosphoribosyltransferase (EC 2.4.2.14). Genes: purF (JFN93_16070, A0A8J7JMW9)
  5-phospho-beta-D-ribosylamine + L-glutamate + diphosphate = 5-phospho-alpha-D-ribose 1-diphosphate + L-glutamine + H2O [RHEA:14905]
Step 2 of 2: phosphoribosylamine--glycine ligase (EC 6.3.4.13). Genes: purD (JFN93_20065, A0A8J7M1K8)
  5-phospho-beta-D-ribosylamine + glycine + ATP = N(1)-(5-phospho-beta-D-ribosyl)glycinamide + ADP + phosphate + H(+) [RHEA:17453]

Sub-pathway: N(2)-formyl-N(1)-(5-phospho-D-ribosyl)glycinamide from N(1)-(5-phospho-D-ribosyl)glycinamide (10-formyl THF route)
Step 1 of 1: phosphoribosylglycinamide formyltransferase 1 (EC 2.1.2.2). Genes: purN (JFN93_04695, A0A8J7JDY1)
  N(1)-(5-phospho-beta-D-ribosyl)glycinamide + (6R)-10-formyltetrahydrofolate = N(2)-formyl-N(1)-(5-phospho-beta-D-ribosyl)glycinamide + (6S)-5,6,7,8-tetrahydrofolate + H(+) [RHEA:15053]

Sub-pathway: N(2)-formyl-N(1)-(5-phospho-D-ribosyl)glycinamide from N(1)-(5-phospho-D-ribosyl)glycinamide (formate route)
Step 1 of 1: phosphoribosylglycinamide formyltransferase 2 (EC 6.3.1.21). Genes: purT (JFN93_15195, A0A8J7J0H2)
  N(1)-(5-phospho-beta-D-ribosyl)glycinamide + formate + ATP = N(2)-formyl-N(1)-(5-phospho-beta-D-ribosyl)glycinamide + ADP + phosphate + H(+) [RHEA:24829]

Sub-pathway: 5-amino-1-(5-phospho-D-ribosyl)imidazole from N(2)-formyl-N(1)-(5-phospho-D-ribosyl)glycinamide
Step 1 of 2: phosphoribosylformylglycinamidine synthase (EC 6.3.5.3). Genes: purL (JFN93_16060, A0A8J7IQM2)
  N(2)-formyl-N(1)-(5-phospho-beta-D-ribosyl)glycinamide + L-glutamine + ATP + H2O = 2-formamido-N(1)-(5-O-phospho-beta-D-ribosyl)acetamidine + L-glutamate + ADP + phosphate + H(+) [RHEA:17129]
Step 2 of 2: phosphoribosylformylglycinamidine cyclo-ligase (EC 6.3.3.1). Genes: purM (JFN93_04690, A0A8J7JBN3)
  2-formamido-N(1)-(5-O-phospho-beta-D-ribosyl)acetamidine + ATP = 5-amino-1-(5-phospho-beta-D-ribosyl)imidazole + ADP + phosphate + H(+) [RHEA:23032]

Sub-pathway: 5-amino-1-(5-phospho-D-ribosyl)imidazole-4-carboxylate from 5-amino-1-(5-phospho-D-ribosyl)imidazole (N5-CAIR route)
Step 2 of 2: 5-(carboxyamino)imidazole ribonucleotide mutase (EC 5.4.99.18). Genes: purE (JFN93_20070, A0A8J7M1Y8)
  5-carboxyamino-1-(5-phospho-D-ribosyl)imidazole + H(+) = 5-amino-1-(5-phospho-D-ribosyl)imidazole-4-carboxylate [RHEA:13193]

Sub-pathway: 5-amino-1-(5-phospho-D-ribosyl)imidazole-4-carboxamide from 5-amino-1-(5-phospho-D-ribosyl)imidazole-4-carboxylate
Step 1 of 2: phosphoribosylaminoimidazolesuccinocarboxamide synthase (EC 6.3.2.6). Genes: purC (JFN93_00925, A0A8J7LXK5)
  5-amino-1-(5-phospho-D-ribosyl)imidazole-4-carboxylate + L-aspartate + ATP = (2S)-2-[5-amino-1-(5-phospho-beta-D-ribosyl)imidazole-4-carboxamido]succinate + ADP + phosphate + 2 H(+) [RHEA:22628]
Step 2 of 2: adenylosuccinate lyase (EC 4.3.2.2). Genes: JFN93_16050 (A0A8J7LZD3)
  (2S)-2-[5-amino-1-(5-phospho-beta-D-ribosyl)imidazole-4-carboxamido]succinate = 5-amino-1-(5-phospho-beta-D-ribosyl)imidazole-4-carboxamide + fumarate [RHEA:23920]
  N(6)-(1,2-dicarboxyethyl)-AMP = fumarate + AMP [RHEA:16853]

Pathway: IMP biosynthesis via de novo pathway (purine metabolism) in Geomesophilobacter sediminis.
